One subsystem of AGORA2 Methylobacterium mesophilicum SR1 6 6, a genome-scale metabolic model of Methylobacterium mesophilicum SR1 6 6, version 2.01: 4 reactions and 7 genes.
Reactions are grouped by the subsystem they have in other AGORA2 strains.

1. 5-formyltransferase, EC 2.3.1.101
   Formylmethanofuran + 5,6,7,8-tetrahydromethanopterin + H+ <=> N(5)-formyl-5,6,7,8-tetrahydromethanopterin + Methanofuran  (cytoplasm)
   Genes: g.32388.CDS.784

2. 5,10-Methenyltetrahydromethanopterin 10-hydrolase (decyclizing), EC 3.5.4.27
   H2O + 5,10-Methenyl-5,6,7,8-tetrahydromethanopterin <=> N(5)-formyl-5,6,7,8-tetrahydromethanopterin + H+  (cytoplasm)
   Genes: g.32388.CDS.232

3. Formylmethanofuran:(NAD) oxidoreductase, EC 1.2.99.5
   Formylmethanofuran + H2O + NAD+ <=> CO2 + Methanofuran + NADH  (cytoplasm)
   Genes: g.32388.CDS.516 and g.32388.CDS.457 and g.32388.CDS.936 and unknown gene

4. 5,10-Methylenetetrahydromethanopterin:coenzyme-F420 oxidoreductase, EC 1.5.98.1
   Coenzyme F420 + H+ + 5,10-Methylenetetrahydromethanopterin <=> Reduced coenzyme F420 + 5,10-Methenyl-5,6,7,8-tetrahydromethanopterin  (cytoplasm)
   Genes: g.32388.CDS.5598 or g.32388.CDS.404 or g.32388.CDS.404 or g.32388.CDS.5598

Subsystem: Methane metabolism